Target: MFI
Organism: Homo sapiens
Evidence: text mining, prediction, high-throughput screens or automatic expansion of pathway diagrams; not curated as such by hand
Identifier: Q8NCR3
Protein name: Protein MFI

Text-mined or predicted regulation:
Transcription factors without a cited paper, each regulates transcription of MFI: CEBPA, CTCF, EGR1, ETS1, FOS, GATA3, HNF4A, TFAP2C [PAZAR, DoRothEA confidence D]